Organism: Lonsdalea quercina. Proteins placed by automatic annotation (unreviewed entries).

Other members. Genes: efp (SAMN02982996_03265, A0A1H4FVR1)

Pathway: polypeptide chain elongation (protein biosynthesis) in Lonsdalea quercina.
